RNA biosynthesis > RNA polymerase II-dependent transcription > transcription elongation > PAF1C transcription initiation and elongation complex > component VIP6/CTR9
Setaria viridis, MapMan bin assignment (PLAZA 5.0)

Identifier: 15.3.5.1.4
Parent bin: RNA biosynthesis > RNA polymerase II-dependent transcription > transcription elongation > PAF1C transcription initiation and elongation complex

Genes assigned to this bin (1):
- LOC117849821 (protein CTR9 homolog)
